Valine, leucine and isoleucine degradation in Jeotgalibacillus malaysiensis D5
Subsystem of EMBL GEMs Jeotgalibacillus malaysiensis D5, a genome-scale metabolic model of Jeotgalibacillus malaysiensis D5. It holds 7 reactions and 8 genes.
The model file names no subsystems; reactions are grouped by the subsystem or pathway that their identifiers have in BiGG, VMH, KEGG or MetaCyc, so a group may be only a fragment of its pathway.

- H2O + 2-Methylprop-2-enoyl-CoA => (S)-3-Hydroxyisobutyryl-CoA in the cytosol. 3-hydroxyacyl-CoA dehydratase (3-hydroxyisobutyryl-CoA) (mitochondria) (EC 4.2.1.17), no gene assigned.
- H2O + Trans-2-Methylbut-2-enoyl-CoA <=> (S)-3-Hydroxy-2-methylbutyryl-CoA in the cytosol. 2 Methylprop 2 enoyl CoA  2 Methylbut 2 enoyl CoA (EC 4.2.1.17), encoded by WP_039808368.1 or WP_039810216.1.
- Nicotinamide adenine dinucleotide + (S)-3-Hydroxy-2-methylbutyryl-CoA <=> H+ + Nicotinamide adenine dinucleotide - reduced + 2-Methyl-3-acetoacetyl-CoA in the cytosol. 3 hydroxyacyl CoA dehydrogenase  2 Methylacetoacetyl CoA (EC 1.1.1.35), encoded by WP_039810792.1.
- Coenzyme A + 2-Methyl-3-acetoacetyl-CoA => Acetyl-CoA + Propanoyl-CoA in the cytosol. 2-Methylacetyl-CoA thiolase (EC 2.3.1.9), encoded by WP_039810790.1.
- 4-Methyl-2-oxopentanoate + Coenzyme A + Nicotinamide adenine dinucleotide => CO2 + Nicotinamide adenine dinucleotide - reduced + Isovaleryl-CoA in the cytosol. 2-oxoisovalerate dehydrogenase (acylating; 4-methyl-2-oxopentaoate) (EC 1.2.1.25), encoded by WP_039809571.1 and WP_039809574.1 and WP_039809577.1 and WP_039809580.1.
- 3-Methyl-2-oxobutanoate + Coenzyme A + Nicotinamide adenine dinucleotide => CO2 + Nicotinamide adenine dinucleotide - reduced + Isobutyryl-CoA in the cytosol. 2-oxoisovalerate dehydrogenase (acylating; 3-methyl-2-oxobutanoate) (EC 1.2.1.25), encoded by WP_039809571.1 and WP_039809574.1 and WP_039809577.1 and WP_039809580.1.
- (S)-3-Methyl-2-oxopentanoate + Coenzyme A + Nicotinamide adenine dinucleotide => CO2 + Nicotinamide adenine dinucleotide - reduced + 2-Methylbutanoyl-CoA in the cytosol. 2-oxoisovalerate dehydrogenase (acylating; 3-methyl-2-oxopentanoate) (EC 1.2.1.25), encoded by WP_039809571.1 and WP_039809574.1 and WP_039809577.1 and WP_039809580.1.

Genes: WP_039808368.1, WP_039810216.1, WP_039810792.1, WP_039810790.1, WP_039809571.1, WP_039809574.1, WP_039809577.1, WP_039809580.1